Organism: Durio zibethinus
Source: MapMan bin assignment (PLAZA 5.0)

Genes assigned to this bin (1):
- Duzib114G0529

MapMan bin: Protein homeostasis > ubiquitin-proteasome system > N-degron pathways > Arg/N-degron pathway > N-terminal modification > Nt-asparagine amidase (NTAN)
Identifier: 19.2.1.2.1.4
Parent bin: Protein homeostasis > ubiquitin-proteasome system > N-degron pathways > Arg/N-degron pathway > N-terminal modification
